# Protein biosynthesis > ribosome biogenesis > rRNA biosynthesis > post-transcriptional rRNA modification > pseudouridylation > H/ACA small nucleolar ribonucleoprotein (snoRNP) rRNA pseudouridylation complex > non-core component Nhp2/Naf1

Organism: Asparagus officinalis
Source: MapMan bin assignment (PLAZA 5.0)

Genes assigned to this bin (5):
evm.TU.AsparagusV1_02.1566.V1.1, evm.TU.AsparagusV1_03.2231.V1.1, evm.TU.AsparagusV1_05.971.V1.1, evm.TU.AsparagusV1_06.937.V1.1, evm.TU.AsparagusV1_07.3945.V1.1

Identifier: 17.1.1.2.2.1.4
Parent bin: Protein biosynthesis > ribosome biogenesis > rRNA biosynthesis > post-transcriptional rRNA modification > pseudouridylation > H/ACA small nucleolar ribonucleoprotein (snoRNP) rRNA pseudouridylation complex
